MapMan bin: RNA biosynthesis > transcriptional regulation > transcription factor (EIL)
Species: Cardamine hirsuta
Database: MapMan bin assignment (PLAZA 5.0)
Identifier: 15.5.11
Parent bin: RNA biosynthesis > transcriptional regulation

Genes assigned to this bin (6):
- CARHR203170
- CARHR191750
- CARHR119380
- CARHR096600
- CARHR279010
- CARHR066800
